# Glycerophospholipid metabolism - Nonlabens ponticola
KEGG pathway noj00564
Organism: Nonlabens ponticola (Prokaryotes > Bacteria > Bacteroidota > Nonlabens)
The steps and any description are KEGG's general ones. This genome's genes are matched to them by orthology.
Only part of this genome's gene assignments is listed here.
Class: Metabolism > Lipid metabolism

[Reactions]
1,2-Diacyl-sn-glycerol => Phosphatidate. ATP + 1,2-Diacyl-sn-glycerol <=> ADP + Phosphatidate (R02240, EC 2.7.1.107). Catalysed by diacylglycerol kinase (ATP): EJ995_10620.
Phosphatidylglycerol => Cardiolipin. 2 Phosphatidylglycerol <=> Cardiolipin + Glycerol (R07390, EC 2.7.8.-). Catalysed by cardiolipin synthase A/B: cls (EJ995_10335).
